Organism: Homo sapiens

Predicted complexes listed under this subunit:
1. NMT1, [this subunit], CABP5, CABP2, CABP1 [Compleat, NetworkBlast]

Subunit: PPP3R1